Pentose and glucuronate interconversion in Moheibacter sediminis

Class: Carbohydrate metabolism. Proteins placed by automatic annotation (unreviewed entries).

Member: glucuronate isomerase (EC 5.3.1.12). Genes: uxaC (SAMN06296427_11299, A0A1W2CYY3)
  D-glucuronate = D-fructuronate [RHEA:13049]
  aldehydo-D-galacturonate = keto-D-tagaturonate [RHEA:27702]
